Pathway: Oxidative phosphorylation - Cyanothece sp. PCC 7425
KEGG pathway cyn00190
Organism: Cyanothece sp. PCC 7425 (Prokaryotes > Bacteria > Cyanobacteriota > Cyanothece)
Derived from the reference map by orthology, which does not show that the pathway is active here.
Class: Metabolism > Energy metabolism

## Reactions
Succinate + Quinone => Fumarate + Hydroquinone. Quinone + Succinate <=> Hydroquinone + Fumarate (R02164, EC 1.3.5.1). Catalysed by succinate dehydrogenase flavoprotein subunit: Cyan7425_1569; succinate dehydrogenase iron-sulfur subunit: Cyan7425_1283; succinate dehydrogenase cytochrome b subunit: Cyan7425_2526.
Ubiquinone + NADH + H+ => Ubiquinol + NAD+. Ubiquinone + NADH + H+ + 4 H+ <=> Ubiquinol + NAD+ + 4 H+ (R11945, EC 7.1.1.2). Catalysed by NAD(P)H-quinone oxidoreductase subunit 1: Cyan7425_1666; NAD(P)H-quinone oxidoreductase subunit 2: Cyan7425_1476; NAD(P)H-quinone oxidoreductase subunit 3: Cyan7425_4172; NAD(P)H-quinone oxidoreductase subunit 4: Cyan7425_0836, Cyan7425_1620, Cyan7425_4860, Cyan7425_5216; NAD(P)H-quinone oxidoreductase subunit 4L: Cyan7425_1669; NAD(P)H-quinone oxidoreductase subunit 5: Cyan7425_1619, Cyan7425_4861, Cyan7425_5217; NAD(P)H-quinone oxidoreductase subunit 6: Cyan7425_1668; NAD(P)H-quinone oxidoreductase subunit H: Cyan7425_3394; NAD(P)H-quinone oxidoreductase subunit I: Cyan7425_1667; NAD(P)H-quinone oxidoreductase subunit J: Cyan7425_4173; NAD(P)H-quinone oxidoreductase subunit K: Cyan7425_3413, Cyan7425_4708; NAD(P)H-quinone oxidoreductase subunit L: Cyan7425_3162; NAD(P)H-quinone oxidoreductase subunit M: Cyan7425_2912; NAD(P)H-quinone oxidoreductase subunit N: Cyan7425_0598; bidirectional [NiFe] hydrogenase diaphorase subunit: Cyan7425_4053; bidirectional [NiFe] hydrogenase diaphorase subunit: Cyan7425_4052; bidirectional [NiFe] hydrogenase diaphorase subunit: Cyan7425_4051.

## Other genes on the map
Cyan7425_1209: protoheme IX farnesyltransferase [K02257; EC 2.5.1.141]
Cyan7425_1213: cytochrome c oxidase subunit III [K02276; EC 7.1.1.9]
Cyan7425_3956: cytochrome c oxidase subunit III [K02276; EC 7.1.1.9]
Cyan7425_1212: cytochrome c oxidase, subunit I [K02274; EC 7.1.1.9]
Cyan7425_3957: cytochrome c oxidase, subunit I [K02274; EC 7.1.1.9]
Cyan7425_1211: Cytochrome-c oxidase [K02275; EC 7.1.1.9]
Cyan7425_3958: cytochrome c oxidase, subunit II [K02275; EC 7.1.1.9]
Cyan7425_1210: cytochrome oxidase assembly [K02259; EC 1.17.99.9]
Cyan7425_3997: cytochrome bd ubiquinol oxidase subunit I [K00425; EC 7.1.1.7]
Cyan7425_3998: cytochrome d ubiquinol oxidase, subunit II [K00426; EC 7.1.1.7]
Cyan7425_1492: ATP synthase F1, alpha subunit [K02111; EC 7.1.2.2, 7.2.2.1]
Cyan7425_5018: ATP synthase F1, beta subunit [K02112; EC 7.1.2.2, 7.2.2.1]
Cyan7425_1493: ATP synthase F1, gamma subunit [K02115]
Cyan7425_1491: ATP synthase F1, delta subunit [K02113]
Cyan7425_5017: ATP synthase F1, epsilon subunit [K02114]
Cyan7425_1487: ATP synthase F0, A subunit [K02108]
Cyan7425_1489: H+transporting two-sector ATPase B/B' subunit [K02109]
Cyan7425_1490: H+transporting two-sector ATPase B/B' subunit [K02109]
Cyan7425_1488: ATP synthase F0, C subunit [K02110]
Cyan7425_1645: Inorganic diphosphatase [K01507; EC 3.6.1.1]
Cyan7425_1977: Polyphosphate kinase [K00937; EC 2.7.4.1]
Cyan7425_4578: Polyphosphate kinase [K00937; EC 2.7.4.1]
Cyan7425_4669: protein of unknown function DUF344 [K22468; EC 2.7.4.34]

## Modules complete in this genome
NAD(P)H:quinone oxidoreductase, chloroplasts and cyanobacteria (M00145)
Cytochrome c oxidase, prokaryotes (M00155)
F-type ATPase, prokaryotes and chloroplasts (M00157)
